Organism: Robbsia andropogonis. Proteins placed by automatic annotation (unreviewed entries).

Sub-pathway: chorismate from D-erythrose 4-phosphate and phosphoenolpyruvate
Step 1 of 7: 3-deoxy-7-phosphoheptulonate synthase (EC 2.5.1.54). Genes: WM40_13725 (A0A0F5JZN0)
  D-erythrose 4-phosphate + phosphoenolpyruvate + H2O = 7-phospho-2-dehydro-3-deoxy-D-arabino-heptonate + phosphate [RHEA:14717]
Step 2 of 7: 3-dehydroquinate synthase (EC 4.2.3.4). Genes: aroB (WM40_18370, A0A0F5JX51)
  7-phospho-2-dehydro-3-deoxy-D-arabino-heptonate = 3-dehydroquinate + phosphate [RHEA:21968]
Step 3 of 7: 3-dehydroquinate dehydratase (EC 4.2.1.10). Genes: aroQ (WM40_23370, A0A0F5JUQ7), aroQ (WM40_20695, A0A0F5JVX9)
  3-dehydroquinate = 3-dehydroshikimate + H2O [RHEA:21096]
Step 4 of 7: shikimate dehydrogenase (NADP(+)) (EC 1.1.1.25). Genes: aroE (WM40_13445, A0A0F5JZR7)
  shikimate + NADP(+) = 3-dehydroshikimate + NADPH + H(+) [RHEA:17737]
Step 6 of 7: 3-phosphoshikimate 1-carboxyvinyltransferase (EC 2.5.1.19). Genes: aroA (WM40_17690, A0A0F5JXT1)
  3-phosphoshikimate + phosphoenolpyruvate = 5-O-(1-carboxyvinyl)-3-phosphoshikimate + phosphate [RHEA:21256]
Step 7 of 7: chorismate synthase (EC 4.2.3.5). Genes: aroC (WM40_08080, A0A0F5K205)
  5-O-(1-carboxyvinyl)-3-phosphoshikimate = chorismate + phosphate [RHEA:21020]

Pathway: chorismate biosynthesis (metabolic intermediate biosynthesis) in Robbsia andropogonis.
